Phosphonate and phosphinate metabolism - Micropterus salmoides (largemouth bass)
KEGG pathway msam00440
Organism: Micropterus salmoides (largemouth bass) (Eukaryotes > Animals > Fishes > other Teleostei)
The steps and any description are KEGG's general ones. This genome's genes are matched to them by orthology.
Class: Metabolism > Metabolism of other amino acids

[Reactions]
* 2-Aminoethylphosphonate => CMP-2-aminoethylphosphonate. CTP + 2-Aminoethylphosphonate <=> Diphosphate + CMP-2-aminoethylphosphonate (R04247, EC 2.7.7.14). Catalysed by ethanolamine-phosphate cytidylyltransferase: 119890110, 119899537.
* CMP-2-aminoethylphosphonate => Diacylglyceryl-2-aminoethylphosphonate. CMP-2-aminoethylphosphonate + 1,2-Diacyl-sn-glycerol <=> CMP + Diacylglyceryl-2-aminoethylphosphonate (R04920, EC 2.7.8.1). Catalysed by ethanolaminephosphotransferase: selenoi (119909239); choline/ethanolamine phosphotransferase: cept1b (119885904).
* N-Trimethyl-2-aminoethylphosphonate => CMP-N-trimethyl-2-aminoethylphosphonate. CTP + N-Trimethyl-2-aminoethylphosphonate <=> Diphosphate + CMP-N-trimethyl-2-aminoethylphosphonate (R02590, EC 2.7.7.15). Catalysed by choline-phosphate cytidylyltransferase: 119887934, 119895235, pcyt1aa (119902211), pcyt1ba (119908928).
* CMP-N-trimethyl-2-aminoethylphosphonate => Diacylglyceryl-N-trimethyl-2-aminoethylphosphonate. CMP-N-trimethyl-2-aminoethylphosphonate + 1,2-Diacyl-sn-glycerol <=> CMP + Diacylglyceryl-N-trimethyl-2-aminoethylphosphonate (R04922, EC 2.7.8.2). Catalysed by diacylglycerol cholinephosphotransferase: chpt1 (119917980); choline/ethanolamine phosphotransferase: cept1b.
